Organism: Yoonia maritima. Proteins placed by automatic annotation (unreviewed entries).

Sub-pathway: acetyl-CoA from acetate
Step 1 of 2: acetate kinase (EC 2.7.2.1). Genes: ackA (CLV80_104112, A0A2T0W0K3)
  acetate + ATP = acetyl phosphate + ADP [RHEA:11352]

Pathway: acetyl-CoA biosynthesis (metabolic intermediate biosynthesis) in Yoonia maritima.
